Glycerophospholipid metabolism - Fructilactobacillus sanfranciscensis
KEGG pathway lsn00564
Organism: Fructilactobacillus sanfranciscensis (Prokaryotes > Bacteria > Bacilli > Fructilactobacillus)
Derived from the reference map by orthology, which does not show that the pathway is active here.
Class: Metabolism > Lipid metabolism

Reactions:
  Phosphatidate => CDP-diacylglycerol. CTP + Phosphatidate <=> Diphosphate + CDP-diacylglycerol (R01799, EC 2.7.7.41). Catalysed by phosphatidate cytidylyltransferase: cdsA (LSA_08260).
  1,2-Diacyl-sn-glycerol => Phosphatidate. ATP + 1,2-Diacyl-sn-glycerol <=> ADP + Phosphatidate (R02240, EC 2.7.1.107). Catalysed by diacylglycerol kinase (ATP): LSA_10860.
  sn-Glycerol 3-phosphate <=> Glycerone phosphate. sn-Glycerol 3-phosphate + NAD+ <=> Glycerone phosphate + NADH + H+ (R00842, EC 1.1.1.94). Catalysed by glycerol-3-phosphate dehydrogenase (NAD(P)+): gpsA (LSA_05140).
  1-Acyl-sn-glycerol 3-phosphate => Phosphatidate. Phosphatidate + CoA <=> 1-Acyl-sn-glycerol 3-phosphate + Acyl-CoA (R02241, EC 2.3.1.51). Catalysed by 1-acyl-sn-glycerol-3-phosphate acyltransferase: LSA_08350.
  sn-Glycerol 3-phosphate <=> Glycerone phosphate. sn-Glycerol 3-phosphate + NADP+ <=> Glycerone phosphate + NADPH + H+ (R00844, EC 1.1.1.94). Catalysed by glycerol-3-phosphate dehydrogenase (NAD(P)+): gpsA.
  sn-Glycerol 3-phosphate => 1-Acyl-sn-glycerol 3-phosphate. Acyl phosphate + sn-Glycerol 3-phosphate <=> 1-Acyl-sn-glycerol 3-phosphate + Orthophosphate (R12241, EC 2.3.1.275). Catalysed by acyl phosphate:glycerol-3-phosphate acyltransferase: LSA_07400.
  CDP-diacylglycerol => Phosphatidylglycerophosphate. CDP-diacylglycerol + sn-Glycerol 3-phosphate <=> CMP + Phosphatidylglycerophosphate (R01801, EC 2.7.8.5). Catalysed by CDP-diacylglycerol---glycerol-3-phosphate 3-phosphatidyltransferase: pgsA (LSA_09130).
  Phosphatidylglycerol => Cardiolipin. 2 Phosphatidylglycerol <=> Cardiolipin + Glycerol (R07390, EC 2.7.8.-). Catalysed by cardiolipin synthase A/B: cls (LSA_13420).
